Glycolysis in Cucumis sativus

Class: Carbohydrate degradation. Proteins placed by automatic annotation (unreviewed entries).

Sub-pathway: D-glyceraldehyde 3-phosphate and glycerone phosphate from D-glucose
Step 1 of 4: hexokinase (EC 2.7.1.1). Genes: Csa_2G000830 (A0A0A0LKR1), Csa_1G574970 (A0A0A0M1R9)
  a D-hexose + ATP = a D-hexose 6-phosphate + ADP + H(+) [RHEA:22740]
  D-fructose + ATP = D-fructose 6-phosphate + ADP + H(+) [RHEA:16125]
Step 2 of 4: glucose-6-phosphate isomerase (EC 5.3.1.9). Genes: pgi (Csa_2G361580, A0A0A0LLF4), pgi (Csa_2G372130, A0A0A0LRW2)
  alpha-D-glucose 6-phosphate = beta-D-fructose 6-phosphate [RHEA:11816]
Step 3 of 4: diphosphate--fructose-6-phosphate 1-phosphotransferase (EC 2.7.1.90). Genes: PFP-BETA (Csa_6G512900, A0A0A0KH95), PFP-BETA (Csa_1G701210, A0A0A0LY96)
  beta-D-fructose 6-phosphate + diphosphate = beta-D-fructose 1,6-bisphosphate + phosphate + H(+) [RHEA:13613]
Step 3 of 4: 6-phosphofructokinase (EC 2.7.1.11). Genes: PFK (Csa_6G510350, A0A0A0KL11), PFK (Csa_4G023010, A0A0A0KZ72), PFK (Csa_4G097630, A0A0A0L0K2), PFK (Csa_3G435010, A0A0A0L7Y3), PFK (Csa_3G434990, A0A0A0L8C5), PFK (Csa_1G575110, A0A0A0LWB9)
  beta-D-fructose 6-phosphate + ATP = beta-D-fructose 1,6-bisphosphate + ADP + H(+) [RHEA:16109]
Step 4 of 4: fructose-bisphosphate aldolase (EC 4.1.2.13). Genes: Csa_7G195260 (A0A0A0K738), Csa_6G450410 (A0A0A0KKE4), Csa_5G576660 (A0A0A0KRN8), Csa_3G626650 (A0A0A0LCC5), Csa_3G750920 (A0A0A0LGI3), Csa_2G252020 (A0A0A0LJ63)
  beta-D-fructose 1,6-bisphosphate = D-glyceraldehyde 3-phosphate + dihydroxyacetone phosphate [RHEA:14729]

Sub-pathway: pyruvate from D-glyceraldehyde 3-phosphate
Step 3 of 5: phosphoglycerate mutase (2,3-diphosphoglycerate-dependent) (EC 5.4.2.11); phosphoglycerate mutase (2,3-diphosphoglycerate-independent) (EC 5.4.2.12). Genes: Csa_4G197830 (A0A0A0KWS0)
  (2R)-2-phosphoglycerate = (2R)-3-phosphoglycerate [RHEA:15901]
Step 5 of 5: pyruvate kinase (EC 2.7.1.40). Genes: Csa_6G449830 (A0A0A0KIJ5), Csa_6G449820 (A0A0A0KKD4), Csa_4G000560 (A0A0A0KSY4), Csa_5G580610 (A0A0A0KV32), Csa_4G268000 (A0A0A0L1N0), Csa_3G359130 (A0A0A0LCT2), Csa_3G904080 (A0A0A0LHC9), Csa_2G215480 (A0A0A0LKS3), A0A1L1Y9P7, PK32 (A0A218KBQ1)
  pyruvate + ATP = phosphoenolpyruvate + ADP + H(+) [RHEA:18157]

Not placed at a step:
Other members. Genes: Csa_6G497090 (A0A0A0KGK7), Csa_6G434340 (A0A0A0KH23), Csa_6G450370 (A0A0A0KIK3), PFP-ALPHA (Csa_4G664520, A0A0A0L0U0), Csa_3G872140 (A0A0A0LH55), Csa_1G014400 (A0A0A0LPK6), Csa_1G615730 (A0A0A0LZT2), Csa_1G528460 (A0A0A0M0P5)
